Menaquinone biosynthesis in Labilibaculum filiforme

Class: Quinol/quinone metabolism. Proteins placed by automatic annotation (unreviewed entries).

Sub-pathway: menaquinol from 1,4-dihydroxy-2-naphthoate
Step 1 of 2: 1,4-dihydroxy-2-naphthoate polyprenyltransferase (EC 2.5.1.74). Genes: menA (BZG02_13075, A0A2N3HVZ0)
  an all-trans-polyprenyl diphosphate + 1,4-dihydroxy-2-naphthoate + H(+) = a 2-demethylmenaquinol + CO2 + diphosphate [RHEA:26478]
Step 2 of 2: demethylmenaquinone methyltransferase (EC 2.1.1.163). Genes: menG (BZG02_18385, A0A2N3HRI9)
  a 2-demethylmenaquinol + S-adenosyl-L-methionine = a menaquinol + S-adenosyl-L-homocysteine + H(+) [RHEA:42640]

Not placed at a step:
Member: 2-succinyl-5-enolpyruvyl-6-hydroxy-3-cyclohexene-1-carboxylic-acid synthase (EC 2.2.1.9). Genes: menD (BZG02_13040, A0A2N3HW29)
  isochorismate + 2-oxoglutarate + H(+) = 5-enolpyruvoyl-6-hydroxy-2-succinyl-cyclohex-3-ene-1-carboxylate + CO2 [RHEA:25593]
Member: 1,4-dihydroxy-2-naphthoyl-CoA synthase (EC 4.1.3.36). Genes: menB (BZG02_13045, A0A2N3HW15)
  2-succinylbenzoyl-CoA + H(+) = 1,4-dihydroxy-2-naphthoyl-CoA + H2O [RHEA:26562]
